Unassigned in Escherichia coli IMT2125
Subsystem of AGORA2 Escherichia coli IMT2125, a genome-scale metabolic model of Escherichia coli IMT2125, version 2.01. It holds 5 reactions and 3 genes.

reaction | equation | compartment | EC | gene rule | PMID
Propanoate:CoA ligase (AMP-forming) irreversible | ATP + proton + Propionate -> Propinol adenylate + Diphosphate | cytosol | - | BN17_RS01725 | -
Propinol Adenylate:Coa Ligase (AMP-Forming) Ec:6.2.1.17 Ec:6.2.1.1 | Propinol adenylate + Coenzyme A <-> AMP + proton + Propanoyl-CoA | cytosol | 6.2.1.17 | BN17_RS01725 | -
ATP:(R)-Glycerate 3-Phosphotransferase Ec:2.7.1.31 | ATP + D-glycerate -> 3-Phospho-D-glycerate + ADP + proton | cytosol | 2.7.1.31 | BN17_RS18900 | -
Isocitrate:NADP+ Oxidoreductase (Decarboxylating) Ec:1.1.1.42 | Isocitrate + Nicotinamide adenine dinucleotide phosphate <-> oxalatosuccinate(3-) + proton + Nicotinamide adenine dinucleotide phosphate - reduced | cytosol | 1.1.1.42 | BN17_RS15690 | -
Oxalosuccinate:NADP+ Oxidoreductase (Decarboxylating) Ec:1.1.1.42 | oxalatosuccinate(3-) + proton -> 2-Oxoglutarate + Carbon dioxide | cytosol | 1.1.1.42 | BN17_RS15690 | -

Genes: BN17_RS15690, BN17_RS01725, BN17_RS18900